Chloroalkane and chloroalkene degradation - Actinomadura welshii
KEGG pathway aws00625
Organism: Actinomadura welshii (Prokaryotes > Bacteria > Actinomycetota > Actinomadura)
Derived from the reference map by orthology, which does not show that the pathway is active here.
Class: Metabolism > Xenobiotics biodegradation and metabolism

Reactions:
* Formaldehyde => Formate. Formaldehyde + NAD+ + H2O <=> Formate + NADH + H+ (R00604, EC 1.2.1.46). Catalysed by glutathione-independent formaldehyde dehydrogenase: fdhA (ACN3XK_37305), fdhA (ACN3XK_37600).
* 1,2-Dichloroethane => 2-Chloroethanol. 1,2-Dichloroethane + H2O <=> 2-Chloroethanol + Hydrochloric acid (R05284, EC 3.8.1.5). Catalysed by haloalkane dehalogenase: ACN3XK_18000, ACN3XK_18635.
* Chloroacetaldehyde => Chloroacetic acid. Chloroacetaldehyde + NAD+ + H2O <=> Chloroacetic acid + NADH + H+ (R05286, EC 1.2.1.3). Catalysed by aldehyde dehydrogenase (NAD+): ACN3XK_06310, ACN3XK_20860, ACN3XK_23010, ACN3XK_39050, ACN3XK_40820, ACN3XK_44790, ACN3XK_45680, ACN3XK_53855, ACN3XK_55240, ACN3XK_61900, ACN3XK_62360, ACN3XK_69610.
* Chloroacetic acid => Glycolate. Chloroacetic acid + H2O <=> Glycolate + Hydrochloric acid (R05287, EC 3.8.1.3). Catalysed by haloacetate dehalogenase: ACN3XK_62950, ACN3XK_63255.
* trans-1,3-Dichloropropene => trans-3-Chloro-2-propene-1-ol. trans-1,3-Dichloropropene + H2O <=> trans-3-Chloro-2-propene-1-ol + Hydrochloric acid (R05367, EC 3.8.1.5). Catalysed by haloalkane dehalogenase: ACN3XK_18000, ACN3XK_18635.
* trans-3-Chloro-2-propene-1-ol => trans-3-Chloroallyl aldehyde. trans-3-Chloro-2-propene-1-ol + NAD+ <=> trans-3-Chloroallyl aldehyde + NADH + H+ (R05233, EC 1.1.1.1). Catalysed by S-(hydroxymethyl)glutathione dehydrogenase / alcohol dehydrogenase: ACN3XK_39045, ACN3XK_40815; alcohol dehydrogenase, propanol-preferring: ACN3XK_28870, ACN3XK_69030.
* trans-3-Chloroallyl aldehyde => trans-3-Chloroacrylic acid. trans-3-Chloroallyl aldehyde + H2O <=> trans-3-Chloroacrylic acid + 2 H+ (R05237, EC 1.2.1.3). Catalysed by aldehyde dehydrogenase (NAD+): ACN3XK_06310, ACN3XK_20860, ACN3XK_23010, ACN3XK_39050, ACN3XK_40820, ACN3XK_44790, ACN3XK_45680, ACN3XK_53855, ACN3XK_55240, ACN3XK_61900, ACN3XK_62360, ACN3XK_69610.
* cis-1,3-Dichloropropene => cis-3-Chloro-2-propene-1-ol. cis-1,3-Dichloropropene + H2O <=> cis-3-Chloro-2-propene-1-ol + Hydrochloric acid (R05368, EC 3.8.1.5). Catalysed by haloalkane dehalogenase: ACN3XK_18000, ACN3XK_18635.
* cis-3-Chloro-2-propene-1-ol => cis-3-Chloroallyl aldehyde. cis-3-Chloro-2-propene-1-ol + NAD+ <=> cis-3-Chloroallyl aldehyde + NADH + H+ (R05234, EC 1.1.1.1). Catalysed by S-(hydroxymethyl)glutathione dehydrogenase / alcohol dehydrogenase: ACN3XK_39045, ACN3XK_40815; alcohol dehydrogenase, propanol-preferring: ACN3XK_28870, ACN3XK_69030.
* cis-3-Chloroallyl aldehyde => cis-3-Chloroacrylic acid. cis-3-Chloroallyl aldehyde + H2O <=> cis-3-Chloroacrylic acid + 2 H+ (R05238, EC 1.2.1.3). Catalysed by aldehyde dehydrogenase (NAD+): ACN3XK_06310, ACN3XK_20860, ACN3XK_23010, ACN3XK_39050, ACN3XK_40820, ACN3XK_44790, ACN3XK_45680, ACN3XK_53855, ACN3XK_55240, ACN3XK_61900, ACN3XK_62360, ACN3XK_69610.
